# Vesicle trafficking > ER export trafficking > Coat protein II (COPII) coatomer machinery > coat protein recruiting > Sar1-GTPase-regulating protein (Sec16)

Organism: Triticum aestivum
Source: MapMan bin assignment (PLAZA 5.0)

Genes assigned to this bin (6):
- LOC123143022 (protein transport protein SEC16A homolog)
- LOC123088558 (protein transport protein SEC16A homolog)
- LOC123166081 (protein transport protein SEC16B homolog)
- LOC123135433 (protein transport protein SEC16A homolog)
- LOC123150363 (protein transport protein SEC16A homolog)
- LOC123131645 (protein transport protein SEC16A homolog)

Identifier: 22.1.1.2.3
Parent bin: Vesicle trafficking > ER export trafficking > Coat protein II (COPII) coatomer machinery > coat protein recruiting
